Target: Yars1
Organism: Rattus norvegicus (translated from human by orthology)
Evidence: text mining, prediction, high-throughput screens or automatic expansion of pathway diagrams; not curated as such by hand
Identifier: A0A0H2UHG0

Text-mined or predicted regulation:
Transcription factors without a cited paper, each regulates transcription of Yars1: A0A8I5ZPH2, A6K2T4, Nr2c2, Smad3, Smad5, Stat5b [ReMap, DoRothEA confidence D]; A6IXY6, E2f6, Ep300 [ENCODE-distal]; A6JIQ4 [ENCODE-proximal, JASPAR, ReMap, DoRothEA confidence C]; Esr1, Fos, Mitf [PAZAR, DoRothEA confidence D]; Mef2a [ENCODE-proximal]